Lelliottia_amnigena_S13_bc13__testmultiplegenomes_RAST_fbamodel_SEED_model (TheMEMOLab/SalmonMicrobialGenomeAtlas_SMGA): Glycerolipid metabolism
Organism: Lelliottia amnigena
4 reactions and 9 genes.
The model file names no subsystems; reactions are grouped by the subsystem or pathway that their identifiers have in BiGG, VMH, KEGG or MetaCyc, so a group may be only a fragment of its pathway.

1. glycerol NAD plus 2 oxidoreductase (rxn00762_c0), EC 1.1.1.6
   NAD + Glycerol <-> NADH + H+ + Glycerone  (cytosol_0)
   Genes: Lelliottia_amnigena_S13_bc13__testmultiplegenomes.RAST.CDS.4015 or Lelliottia_amnigena_S13_bc13__testmultiplegenomes.RAST.CDS.4016

2. ATP:glycerone phosphotransferase (rxn00744_c0), EC 2.7.1.29
   ATP + Glycerone -> ADP + H+ + Glycerone-phosphate  (cytosol_0)
   Genes: Lelliottia_amnigena_S13_bc13__testmultiplegenomes.RAST.CDS.4472

3. ATP:glycerol 3-phosphotransferase (rxn00615_c0), EC 2.7.1.30
   ATP + Glycerol -> ADP + H+ + Glycerol-3-phosphate  (cytosol_0)
   Genes: Lelliottia_amnigena_S13_bc13__testmultiplegenomes.RAST.CDS.3998

4. Glycerol:NAD+ oxidoreductase (rxn00763_c0), EC 1.1.1.-, 1.1.1.1, 1.1.1.21
   NAD + Glycerol <-> NADH + H+ + D-Glyceraldehyde  (cytosol_0)
   Genes: Lelliottia_amnigena_S13_bc13__testmultiplegenomes.RAST.CDS.3686 or Lelliottia_amnigena_S13_bc13__testmultiplegenomes.RAST.CDS.4473 or Lelliottia_amnigena_S13_bc13__testmultiplegenomes.RAST.CDS.1893 or Lelliottia_amnigena_S13_bc13__testmultiplegenomes.RAST.CDS.954 or Lelliottia_amnigena_S13_bc13__testmultiplegenomes.RAST.CDS.1892